Organism: Pandoraea terrigena. Proteins placed by automatic annotation (unreviewed entries).

Member: long-chain-acyl-CoA dehydrogenase (EC 1.3.8.8); medium-chain acyl-CoA dehydrogenase (EC 1.3.8.7). Genes: fadE (PTE31013_02651, A0A5E4VHZ7)
  a long-chain 2,3-saturated fatty acyl-CoA + oxidized [electron-transfer flavoprotein] + H(+) = a long-chain (2E)-enoyl-CoA + reduced [electron-transfer flavoprotein] [RHEA:17721]
  a medium-chain 2,3-saturated fatty acyl-CoA + oxidized [electron-transfer flavoprotein] + H(+) = a medium-chain (2E)-enoyl-CoA + reduced [electron-transfer flavoprotein] [RHEA:14477]
Member: 3-hydroxyacyl-CoA dehydrogenase (EC 1.1.1.35). Genes: PTE31013_00815 (A0A5E4SHR5), PTE31013_02678 (A0A5E4VJC3)
  a (3S)-3-hydroxyacyl-CoA + NAD(+) = a 3-oxoacyl-CoA + NADH + H(+) [RHEA:22432]
Other members. Genes: PTE31013_02763 (A0A5E4VQ61)

Pathway: fatty acid beta-oxidation (lipid metabolism) in Pandoraea terrigena.
